Protoporphyrin-IX biosynthesis in Hymenobacter qilianensis

Class: Porphyrin-containing compound metabolism. Proteins placed by automatic annotation (unreviewed entries).

Sub-pathway: 5-aminolevulinate from L-glutamyl-tRNA(Glu)
Step 1 of 2: glutamyl-tRNA reductase (EC 1.2.1.70). Genes: hemA (H9L05_07560, A0A7H0GYR5), hemA (H9L05_17955, A0A7H0H0U7)
  (S)-4-amino-5-oxopentanoate + tRNA(Glu) + NADP(+) = L-glutamyl-tRNA(Glu) + NADPH + H(+) [RHEA:12344]
Step 2 of 2: glutamate-1-semialdehyde 2,1-aminomutase (EC 5.4.3.8). Genes: hemL (H9L05_19980, A0A7H0GV18)
  (S)-4-amino-5-oxopentanoate = 5-aminolevulinate [RHEA:14265]

Sub-pathway: coproporphyrinogen-III from 5-aminolevulinate
Step 1 of 4: porphobilinogen synthase (EC 4.2.1.24). Genes: hemB (H9L05_08385, A0A7H0GZ43)
  2 5-aminolevulinate = porphobilinogen + 2 H2O + H(+) [RHEA:24064]
Step 4 of 4: uroporphyrinogen decarboxylase (EC 4.1.1.37). Genes: hemE (H9L05_01565, A0A7H0GW29)
  uroporphyrinogen III + 4 H(+) = coproporphyrinogen III + 4 CO2 [RHEA:19865]
